Carbohydrate metabolism > sucrose metabolism > biosynthesis > cytosolic triose-phosphate isomerase
Petunia axillaris, MapMan bin assignment (PLAZA 5.0)

Identifier: 3.1.2.1
Parent bin: Carbohydrate metabolism > sucrose metabolism > biosynthesis

Genes assigned to this bin (1):
- Peaxi162Scf00760g00322
